Organism: Amycolatopsis mediterranei S699, genome GCF_000220945.1 (Actinomycetota); 6 of 8 orthologous groups of one pathway present.

- PlsC, 1-acyl-sn-glycerol-3-phosphate acyltransferase (COG0204; EC 2.3.1.51): RAM_RS01105 (WP_013222170.1, 242 aa), RAM_RS02395 (WP_013222404.1, 347 aa), RAM_RS05305 (WP_013222957.1, 224 aa), RAM_RS08355 (WP_013223553.1, 294 aa), RAM_RS08735 (WP_013223626.1, 239 aa), RAM_RS12390 (WP_013224330.1, 253 aa), RAM_RS30165 (WP_013227792.1, 186 aa), RAM_RS31640 (WP_034285675.1, 271 aa), RAM_RS34865 (WP_013228699.1, 254 aa)
- CdsA, CDP-diglyceride synthetase (COG0575; EC 2.7.7.41): RAM_RS09975 (WP_230468928.1, 317 aa)
- Cls, Phosphatidylserine/phosphatidylglycerophosphate/cardiolipin synthase (COG1502; EC 2.7.8.8): RAM_RS20665 (WP_013225960.1, 485 aa)
- Psd, Phosphatidylserine decarboxylase (COG0688; EC 4.1.1.65): RAM_RS43110 (WP_013230287.1, 241 aa)
- PgsA, Phosphatidylglycerophosphate synthase (COG0558; EC 2.7.8.5): RAM_RS20505 (WP_230468886.1, 215 aa), RAM_RS25040 (WP_013226820.1, 205 aa), RAM_RS26720 (WP_013227146.1, 208 aa), RAM_RS31595 (WP_013228068.1, 213 aa), RAM_RS42065 (WP_013230080.1, 256 aa)
- PgpB, Membrane-associated phospholipid phosphatase (COG0671; EC 3.1.3.27): RAM_RS02835 (WP_013222488.1, 215 aa)
Not found in this genome: PlsB (COG2937), PgpA (COG1267)

Pathway or system: Phospholipid biosynthesis.
